L-serine biosynthesis in Eubacterium aggregans

Class: Amino-acid biosynthesis. Proteins placed by automatic annotation (unreviewed entries).

Sub-pathway: L-serine from 3-phospho-D-glycerate
Step 1 of 3: phosphoglycerate dehydrogenase (EC 1.1.1.95); 2-oxoglutarate reductase (EC 1.1.1.399). Genes: SAMN04515656_1193 (A0A1H4CYR0)
  (2R)-3-phosphoglycerate + NAD(+) = 3-phosphooxypyruvate + NADH + H(+) [RHEA:12641]
  (R)-2-hydroxyglutarate + NAD(+) = 2-oxoglutarate + NADH + H(+) [RHEA:49612]
Step 2 of 3: phosphoserine transaminase (EC 2.6.1.52). Genes: serC (SAMN04515656_1192, A0A1H4CZ48)
  O-phospho-L-serine + 2-oxoglutarate = 3-phosphooxypyruvate + L-glutamate [RHEA:14329]
  4-(phosphooxy)-L-threonine + 2-oxoglutarate = (R)-3-hydroxy-2-oxo-4-phosphooxybutanoate + L-glutamate [RHEA:16573]
